Organism: Rattus norvegicus (translated from human by orthology)
Evidence: text mining, prediction, high-throughput screens or automatic expansion of pathway diagrams; not curated as such by hand

Text-mined or predicted regulation:
A6HC66 regulates transcription of [this gene product] [ARACNe-GTEx, HTRIdb, PAZAR, DoRothEA confidence D; PMID 19828020]
Runx1 regulates transcription of [this gene product] [PAZAR, DoRothEA confidence D; PMID 20019798]
Transcription factors without a cited paper, each regulates transcription of [this gene product]: A0A8I5ZMQ8, Egr1, Ets1, Fos, Foxa1, Hnf4a, Mitf, Prdm14, Tfap2c [PAZAR, DoRothEA confidence D]; A0A8I5ZPH2 [ReMap, DoRothEA confidence D]; Yy1 [ENCODE-proximal]

Target: A6IA19
Identifier: A6IA19